Proline degradation in Bradyrhizobium japonicum USDA 6

Genome GCF_000284375.1 (Alphaproteobacteria); 2 of 2 orthologous groups present.

- AdhE, Succinate-semialdehyde dehydrogenase (COG1012; EC 1.2.1.16): BJ6T_RS03735 (WP_014490945.1, 493 aa), BJ6T_RS03975 (WP_014490991.1, 497 aa), BJ6T_RS08230 (WP_014491846.1, 498 aa), BJ6T_RS15585 (WP_014493381.1, 481 aa), BJ6T_RS18390 (WP_014493963.1, 482 aa), BJ6T_RS18955 (WP_014494076.1, 796 aa), BJ6T_RS19745 (WP_014494233.1, 478 aa), BJ6T_RS23715 (WP_014495010.1, 505 aa), BJ6T_RS28255 (WP_014495948.1, 498 aa), BJ6T_RS28310 (WP_014495959.1, 457 aa), BJ6T_RS28655 (WP_014496032.1, 509 aa), BJ6T_RS29235 (WP_014496153.1, 494 aa), BJ6T_RS29250 (WP_014496156.1, 475 aa), BJ6T_RS29305 (WP_014496167.1, 469 aa), BJ6T_RS31090 (WP_028169617.1, 477 aa), BJ6T_RS32710 (WP_014496853.1, 512 aa), BJ6T_RS33440 (WP_014497001.1, 476 aa), BJ6T_RS37990 (WP_028170442.1, 492 aa), BJ6T_RS40900 (WP_014498388.1, 485 aa), BJ6T_RS45030 (WP_014498644.1, 70 aa)
- PutA, Proline dehydrogenase (COG0506; EC 1.5.5.2): BJ6T_RS10260 (WP_014492275.1, 999 aa)
